Pyridoxal 5'-phosphate biosynthesis in Segatella oris C735

Class: Cofactor biosynthesis. Proteins placed by automatic annotation (unreviewed entries).

Member: pyridoxal 5'-phosphate synthase (glutamine hydrolyzing) (EC 4.3.3.6). Genes: pdxS (HMPREF0665_00397, D7N9R6)
  aldehydo-D-ribose 5-phosphate + D-glyceraldehyde 3-phosphate + L-glutamine = pyridoxal 5'-phosphate + L-glutamate + phosphate + 3 H2O + H(+) [RHEA:31507]
Member: pyridoxal 5'-phosphate synthase (glutamine hydrolyzing) (EC 4.3.3.6); glutaminase (EC 3.5.1.2). Genes: pdxT (HMPREF0665_00396, D7N9R5)
  aldehydo-D-ribose 5-phosphate + D-glyceraldehyde 3-phosphate + L-glutamine = pyridoxal 5'-phosphate + L-glutamate + phosphate + 3 H2O + H(+) [RHEA:31507]
  L-glutamine + H2O = L-glutamate + NH4(+) [RHEA:15889]
